Organism: Actinidia chinensis
Source: MapMan bin assignment (PLAZA 5.0)

Genes assigned to this bin (3):
- Actinidia12592
- Actinidia07512
- Actinidia07510

MapMan bin: Coenzyme metabolism > tetrahydrofolate metabolism > gamma-glutamyl hydrolase (GGH)
Identifier: 7.5.8
Parent bin: Coenzyme metabolism > tetrahydrofolate metabolism
